XMP biosynthesis via de novo pathway in Halorhabdus utahensis DSM 12940

Class: Purine metabolism. Proteins placed by automatic annotation (unreviewed entries).

Sub-pathway: XMP from IMP
Step 1 of 1: IMP dehydrogenase (EC 1.1.1.205). Genes: guaB (Huta_2784, C7NR32)
  IMP + NAD(+) + H2O = XMP + NADH + H(+) [RHEA:11708]
